Glycine biosynthesis in Rhizobium skierniewicense

Class: Amino-acid biosynthesis. Proteins placed by automatic annotation (unreviewed entries).

Sub-pathway: glycine from L-serine
Step 1 of 1: glycine hydroxymethyltransferase (EC 2.1.2.1). Genes: glyA (GGQ73_001781, A0A7W6G2U2)
  (6R)-5,10-methylene-5,6,7,8-tetrahydrofolate + glycine + H2O = (6S)-5,6,7,8-tetrahydrofolate + L-serine [RHEA:15481]
